Organism: Oryza sativa ssp. japonica
Source: MapMan bin assignment (PLAZA 5.0)

Genes assigned to this bin (3):
- LOC4346098 (uncharacterized LOC4346098)
- LOC4336087 (uncharacterized LOC4336087)
- LOC4335618 (uncharacterized LOC4335618)

MapMan bin: Protein biosynthesis > ribosome biogenesis > rRNA biosynthesis > rRNA processing factor (IRP1)
Identifier: 17.1.1.4
Parent bin: Protein biosynthesis > ribosome biogenesis > rRNA biosynthesis
